A KEGG organism pathway
Organism: Listeria monocytogenes L312 (serotype 4b) (Prokaryotes > Bacteria > Bacilli > Listeria)
Derived from the reference map by orthology, which does not show that the pathway is active here.

Genes
- nth (LMOL312_1904): endonuclease III [K10773; EC 3.2.2.-, 4.2.99.18]
- ung-1 (LMOL312_0391): uracil-DNA glycosylase [K03648; EC 3.2.2.27]
- ung-2 (LMOL312_1214): uracil-DNA glycosylase [K03648; EC 3.2.2.27]
- mutY (LMOL312_1696): A/G-specific adenine glycosylase [K03575; EC 3.2.2.31]
- LMOL312_0929: 3-methyladenine DNA glycosylase, putative [K03652; EC 3.2.2.21]
- mutM (LMOL312_1564): formamidopyrimidine-DNA glycosylase [K10563; EC 3.2.2.23, 4.2.99.18]
- tag (LMOL312_1641): DNA-3-methyladenine glycosylase I [K01246; EC 3.2.2.20]
- exoA (LMOL312_1789): exodeoxyribonuclease [K01142; EC 3.1.11.2]
- nfo (LMOL312_1447): apurinic endonuclease IV [K01151; EC 3.1.21.2]
- polA (LMOL312_1565): DNA polymerase I [K02335; EC 2.7.7.7]
- recJ (LMOL312_1523): single-stranded-DNA-specific exonuclease [K07462; EC 3.1.-.-]
- ligA (LMOL312_1765): DNA ligase, NAD-dependent [K01972; EC 6.5.1.2]

This pathway is Base excision repair - Listeria monocytogenes L312 (serotype 4b).
KEGG pathway lmol03410
Class: Genetic Information Processing > Replication and repair

Base excision repair (BER) is the predominant DNA damage repair pathway for the processing of small base lesions, derived from oxidation and alkylation damages. BER is normally defined as DNA repair initiated by lesion-specific DNA glycosylases and completed by either of the two sub-pathways: short-patch BER where only one nucleotide is replaced and long-patch BER where 2-13 nucleotides are replaced. Each sub-pathway of BER relies on the formation of protein complexes that assemble at the site of the DNA lesion and facilitate repair in a coordinated fashion. This process of complex formation appears to provide an increase in specificity and efficiency to the BER pathway, thereby facilitating the maintenance of genome integrity by preventing the accumulation of highly toxic repair intermediates.
